L-tryptophan biosynthesis in Flammeovirga aprica JL-4

Class: Amino-acid biosynthesis. Proteins placed by automatic annotation (unreviewed entries).

Sub-pathway: L-tryptophan from chorismate
Step 2 of 5: anthranilate phosphoribosyltransferase (EC 2.4.2.18). Genes: trpD (HHU12_22105, A0A7X9RXW8)
  N-(5-phospho-beta-D-ribosyl)anthranilate + diphosphate = 5-phospho-alpha-D-ribose 1-diphosphate + anthranilate [RHEA:11768]
Step 3 of 5: phosphoribosylanthranilate isomerase (EC 5.3.1.24). Genes: trpF (HHU12_22125, A0A7X9XBF3)
  N-(5-phospho-beta-D-ribosyl)anthranilate = 1-(2-carboxyphenylamino)-1-deoxy-D-ribulose 5-phosphate [RHEA:21540]
Step 4 of 5: indole-3-glycerol-phosphate synthase (EC 4.1.1.48). Genes: trpC (HHU12_22110, A0A7X9RXU0)
  1-(2-carboxyphenylamino)-1-deoxy-D-ribulose 5-phosphate + H(+) = (1S,2R)-1-C-(indol-3-yl)glycerol 3-phosphate + CO2 + H2O [RHEA:23476]
Step 5 of 5: tryptophan synthase (EC 4.2.1.20). Genes: trpA (HHU12_00735, A0A7X9NZ61), trpB (HHU12_22130, A0A7X9XBG7)
  (1S,2R)-1-C-(indol-3-yl)glycerol 3-phosphate + L-serine = D-glyceraldehyde 3-phosphate + L-tryptophan + H2O [RHEA:10532]
